Pathway: Motor proteins - Passer montanus (Eurasian tree sparrow)
KEGG pathway pmoa04814
Organism: Passer montanus (Eurasian tree sparrow) (Eukaryotes > Animals > Birds > Passeriformes)
Genes are placed on KEGG's reference pathway by orthology. The organism may not use every step.
Class: Cellular Processes > Cell motility

Genes
- DYNC1H1 (120503702): cytoplasmic dynein 1 heavy chain 1 [K10413]
- DYNC2H1 (120506591): cytoplasmic dynein 2 heavy chain 1 isoform X1 [K10414]
- DYNC1I1 (120500244): cytoplasmic dynein 1 intermediate chain 1 isoform X1 [K10415]
- DYNC1I2 (120514164): cytoplasmic dynein 1 intermediate chain 2 isoform X1 [K10415]
- DYNC1LI2 (120497787): cytoplasmic dynein 1 light intermediate chain 2 [K10416]
- DYNC1LI1 (120503197): cytoplasmic dynein 1 light intermediate chain 1 [K10416]
- DYNC2LI1 (120497022): cytoplasmic dynein 2 light intermediate chain 1 isoform X1 [K10417]
- DYNLL2 (120507758): dynein light chain 2, cytoplasmic isoform X1 [K10418]
- 120510288: dynein light chain 1, cytoplasmic isoform X1 [K10418]
- 120510289: dynein light chain 1, cytoplasmic-like [K10418]
- DYNLRB1 (120503696): dynein light chain roadblock-type 1 [K10419]
- DYNLT1 (120501235): dynein light chain Tctex-type 1 [K10420]
- DYNLT3 (120511853): dynein light chain Tctex-type 3 [K10420]
- DYNLT2 (120501461): dynein light chain Tctex-type protein 2 isoform X1 [K25419]
- DYNLT4 (120503295): dynein light chain Tctex-type 4 [K25420]
- DYNLT5 (120503357): dynein light chain Tctex-type 5 [K25421]
- DNAH12 (120495718): dynein heavy chain 12, axonemal [K10408]
- DNAH8 (120496872): LOW QUALITY PROTEIN: dynein heavy chain 8, axonemal [K10408]
- 120498256: dynein heavy chain 9, axonemal-like isoform X1 [K10408]
- 120498267: dynein heavy chain 9, axonemal-like [K10408]
- 120502972: dynein heavy chain 5, axonemal-like [K10408]
- DNAH5 (120504931): dynein heavy chain 5, axonemal [K10408]
- DNAH17 (120505506): dynein heavy chain 17, axonemal isoform X1 [K10408]
- DNAH10 (120509695): dynein heavy chain 10, axonemal [K10408]
- DNAH3 (120512977): dynein heavy chain 3, axonemal [K10408]
- DNAH1 (120514071): dynein heavy chain 1, axonemal [K10408]
- DNAI1 (120500084): dynein intermediate chain 1, axonemal [K10409]
- DNAI2 (120505594): dynein intermediate chain 2, axonemal [K11143]
- DNAI3 (120510848): dynein intermediate chain 3, axonemal isoform X1 [K24722]
- DNAI4 (120503358): dynein intermediate chain 4, axonemal [K24723]
- DNALI1 (120511674): axonemal dynein light intermediate polypeptide 1 [K10410]
- DNAL1 (120500547): dynein light chain 1, axonemal isoform X1 [K10411]
- DNAL4 (120510089): dynein light chain 4, axonemal [K10412]
- DCTN1 (120509047): dynactin subunit 1 isoform X1 [K04648]
- DCTN2 (120499547): dynactin subunit 2 [K10424]
- DCTN3 (120500085): dynactin subunit 3 [K10425]
- DCTN4 (120498578): dynactin subunit 4 [K10426]
- DCTN5 (120513111): dynactin subunit 5 [K10427]
- DCTN6 (120502709): dynactin subunit 6 [K10428]
- ACTR1A (120502137): alpha-centractin [K16575]
- ACTR10 (120503834): actin-related protein 10 [K16576]
- CAPZA1 (120495902): F-actin-capping protein subunit alpha-1 [K10364]
- CAPZA3 (120501681): LOW QUALITY PROTEIN: F-actin-capping protein subunit alpha-3 [K10364]
- CAPZA2 (120510690): F-actin-capping protein subunit alpha-2 [K10364]
- CAPZB (120499402): F-actin-capping protein subunit beta isoform X1 [K10365]
- BICDL1 (120510234): BICD family-like cargo adapter 1 [K16756]
- HOOK3 (120509516): protein Hook homolog 3 isoform X1 [K16536]
- TUBA4A (120496796): LOW QUALITY PROTEIN: tubulin alpha-4A chain [K07374]
- 120497296: tubulin alpha-8 chain [K07374]
- 120499491: tubulin alpha-1A chain [K07374]
- 120499499: tubulin alpha-3 chain-like [K07374]
- TUBA8 (120501562): tubulin alpha-8 chain [K07374]
- 120503465: tubulin alpha-3 chain [K07374]
- 120504435: tubulin alpha-3 chain isoform X1 [K07374]
- TUBB3 (120496240): tubulin beta-3 chain [K07375]
- 120497243: tubulin beta-2 chain isoform X1 [K07375]
- TUBB6 (120500837): tubulin beta-6 chain [K07375]
- TUBB (120505740): tubulin beta chain [K07375]
- TUBB1 (120507135): tubulin beta-1 chain isoform X1 [K07375]
- TUBB4B (120507394): tubulin beta-4B chain [K07375]
- TUBG1 (120496548): tubulin gamma-1 chain [K10389]
- TUBD1 (120507614): tubulin delta chain isoform X1 [K10390]
- TUBE1 (120512184): tubulin epsilon chain isoform X1 [K10391]
- KIF5C (120497919): kinesin heavy chain [K10396; EC 5.6.1.3]
- KIF5A (120499528): kinesin heavy chain [K10396; EC 5.6.1.3]
- KIF5B (120501136): kinesin-1 heavy chain isoform X1 [K10396; EC 5.6.1.3]
- KLC1 (120503725): kinesin light chain 1 isoform X1 [K10407]
- KLC4 (120506031): kinesin light chain 4 isoform X1 [K10407]
- KIF3A (120498538): kinesin-like protein KIF3A isoform X1 [K10394]
- KIF3B (120507079): kinesin-like protein KIF3B [K20196]
- KIFAP3 (120512232): kinesin-associated protein 3 isoform X1 [K25388]
- KIF3C (120502636): kinesin-like protein KIF3C [K20197]
- KIF17 (120496737): LOW QUALITY PROTEIN: kinesin-like protein KIF17 [K20198]
- KIF1C (120505082): kinesin-like protein KIF1C [K10392]
- KIF1B (120511077): kinesin-like protein KIF1B isoform X1 [K10392]
- KIF1A (120511162): kinesin-like protein KIF1A isoform X1 [K10392]
- KIF13B (120496813): kinesin-like protein KIF13B isoform X1 [K17914]
- KIF13A (120503491): kinesin-like protein KIF13A isoform X1 [K17914]
- KIF14 (120510459): kinesin-like protein KIF14 [K17915]
- KIF16B (120505938): kinesin-like protein KIF16B isoform X1 [K17916]
- STARD9 (120500226): stAR-related lipid transfer protein 9 [K16491]
- KIF4A (120508715): chromosome-associated kinesin KIF4A [K10395]
- KIF7 (120509144): kinesin-like protein KIF7 isoform X1 [K18806]
- KIF21B (120497293): kinesin-like protein KIF21B [K24185]
- KIF21A (120498135): kinesin-like protein KIF21A isoform X1 [K24185]
- KIF27 (120512057): kinesin-like protein KIF27 [K24186]
- KIF11 (120502212): kinesin-like protein KIF11 isoform X1 [K10398]
- KIF20A (120498479): kinesin-like protein KIF20A [K10402]
- 120499271: kinesin-like protein KIF20A isoform X1 [K10402]
- KIF20B (120502199): kinesin-like protein KIF20B isoform X1 [K10402]
- KIF23 (120508941): kinesin-like protein KIF23 [K17387]
- CENPE (120498837): centromere-associated protein E [K11498]
- KIF18A (120509921): kinesin-like protein KIF18A isoform X1 [K10401]
- KIF18B (120498318): kinesin-like protein KIF18B [K26156]
- KIF6 (120496956): kinesin-like protein KIF6 isoform X1 [K10397]
- KIF9 (120510585): LOW QUALITY PROTEIN: kinesin-like protein KIF9 [K10397]
- KIF26B (120497009): kinesin-like protein KIF26B [K10404]
- KIF26A (120503854): kinesin-like protein KIF26A [K10404]
- KIF12 (120507632): LOW QUALITY PROTEIN: kinesin-like protein KIF12 [K10399]
- KIF15 (120504975): kinesin-like protein KIF15 [K10400]
- KIF24 (120500078): kinesin-like protein KIF24 [K10393]
- KIF2A (120502487): kinesin-like protein KIF2A isoform X1 [K10393]
- KIF2C (120503367): kinesin-like protein KIF2C isoform X1 [K10393]
- 120509435: kinesin-like protein KIFC1 [K10405; EC 5.6.1.4]
- KIFC3 (120507937): kinesin-like protein KIFC3 isoform X1 [K10406]
- KIF25 (120501240): kinesin-like protein KIF25 isoform X1 [K18627]
- MYO1F (120498109): unconventional myosin-If isoform X1 [K10356]
- MYO1D (120498298): unconventional myosin-Id [K10356]
- MYO1A (120499442): unconventional myosin-Ia isoform X1 [K10356]
- MYO1C (120507731): unconventional myosin-Ic isoform X1 [K10356]
- MYO1E (120508865): unconventional myosin-Ie [K10356]
- MYO1H (120509562): unconventional myosin-Ih isoform X1 [K10356]
- MYO1B (120511476): unconventional myosin-Ib isoform X1 [K10356]
- MYO3A (120502126): myosin-IIIa [K08834; EC 2.7.11.1]
- MYO3B (120511780): myosin-IIIb [K08834; EC 2.7.11.1]
- MYO5A (120508917): LOW QUALITY PROTEIN: unconventional myosin-Va [K10357]
- MYO5C (120509175): unconventional myosin-Vc [K10357]
- MYO5B (120513706): unconventional myosin-Vb isoform X1 [K10357]
- MYO6 (120510842): unconventional myosin-VI [K10358]
- MYO7A (120498419): unconventional myosin-VIIa isoform X1 [K10359]
- MYO7B (120500949): unconventional myosin-VIIb [K21868]
- MYO9B (120498083): unconventional myosin-IXb isoform X1 [K10360]
- MYO9A (120509091): unconventional myosin-IXa isoform X1 [K10360]
- 120498991: unconventional myosin-X-like isoform X1 [K12559]
- MYO10 (120504901): unconventional myosin-X [K12559]
- MYO15B (120505396): myosin XVB [K10361]
- MYO15A (120512966): unconventional myosin-XV [K10361]
- MYO16 (120504651): unconventional myosin-XVI isoform X1 [K17481]
- MYO18A (120507617): unconventional myosin-XVIIIa isoform X1 [K10362]
- MYO18B (120509577): unconventional myosin-XVIIIb isoform X1 [K10362]
- MYO19 (120507713): unconventional myosin-XIX isoform X1 [K25838]
- 120498271: myosin heavy chain, skeletal muscle, adult-like [K24220]
- 120498275: myosin-3-like [K24220]
- 120504455: LOW QUALITY PROTEIN: myosin heavy chain, skeletal muscle, adult-like [K24220]
- 120504458: myosin heavy chain, skeletal muscle, adult [K24220]
- 120505413: myosin-1B-like [K24220]
- 120505665: myosin-13 [K24220]
- MYH7B (120511350): myosin-7B isoform X1 [K24220]
- MYH15 (120513394): myosin-15 isoform X1 [K24220]
- 120504156: myosin-6 isoform X1 [K17751]
- 120504905: LOW QUALITY PROTEIN: myosin-7-like [K17751]
- 120497144: myosin-6-like [K10352]
- MYH10 (120498254): myosin-10 [K10352]
- 120505666: myosin-1B-like [K10352]
- MYH9 (120510010): myosin-9 [K10352]
- MYH11 (120512884): myosin-11 isoform X1 [K10352]
- MYL1 (120511560): myosin light chain 1/3, skeletal muscle isoform isoform X1 [K05738]
- MYL3 (120510605): myosin light chain 3 [K12749]
- 120498210: myosin light chain, embryonic [K12750]
- MYL2 (120509775): myosin regulatory light chain 2, ventricular/cardiac muscle isoform [K10351]
- MYL9 (120497731): myosin regulatory light polypeptide 9 [K12755]
- MYL10 (120507703): myosin regulatory light chain 10 isoform X1 [K12756]
- 120500825: myosin regulatory light chain 2, smooth muscle minor isoform isoform X1 [K12757]
- MYL12B (120500827): myosin regulatory light chain 12B [K12757]
- ACTA1 (120501198): actin, alpha skeletal muscle [K10354]
- ACTA2 (120501987): actin, aortic smooth muscle [K12313]
- ACTC1 (120500352): actin, alpha cardiac muscle 1 [K12314]
- ACTG2 (120499148): actin, gamma-enteric smooth muscle [K12315]
- ACTG1 (120505418): actin, cytoplasmic 2 [K05692]
- ACTB (120513236): actin, cytoplasmic 1 isoform X1 [K05692]
- TNNC1 (120514170): troponin C, slow skeletal and cardiac muscles [K05865]
- TNNI1 (120497282): troponin I, slow skeletal muscle [K10371]
- TNNC2 (120497817): troponin C, skeletal muscle [K12042]
- TNNI2 (120511443): troponin I, fast skeletal muscle [K12043]
- TNNT3 (120511438): troponin T, fast skeletal muscle isoform X1 [K12046]
- 120507895: troponin I, cardiac muscle-like [K12044]
- TNNT2 (120497295): troponin T, cardiac muscle isoform X1 [K12045]
- TPM1 (120508951): tropomyosin alpha-1 chain isoform X1 [K10373]
- TPM2 (120502371): tropomyosin beta chain isoform X1 [K10374]
- TPM3 (120498880): tropomyosin alpha-3 chain isoform X1 [K09290]
- TPM4 (120514179): tropomyosin alpha-4 chain isoform X1 [K10375]
